Organism: Miscanthus sinensis
Source: MsinensisCyc enzyme list, placed on PMN pathways by enzyme name (computationally predicted pathway/genome database)

Reaction steps:
1. L-quinate + (E)-4-coumaroyl-CoA => trans-5-O-(4-coumaroyl)-D-quinate + coenzyme A (EC 2.3.1.133)
   enzyme: hydroxycinnamoyl-CoA quinate hydroxycinnamoyltransferase, encoded by Misin19G038600, Misin13G118600
2. shikimate + (E)-4-coumaroyl-CoA => 4-coumaroylshikimate + coenzyme A (EC 2.3.1.133)
   enzyme: shikimate O-hydroxycinnamoyltransferase, encoded by Misin11G131400, Misin08G197400, Misin12G138400, Misin15G136000, Misin05G079000, Misin15G048200, Misin08G291300, Misin19G064800, Misin19G197700, Misin04G186100, Misin19G005200, Misin04G098500, Misin19G005100, MisinT128800, Misin01G320000, Misin13G005500, Misin13G104100, Misin14G132700, Misin06G402400, Misin06G075500, Misin18G070800, Misin11G185400, Misin07G271100, Misin07G405600, Misin06G087900
3. 4-coumaroylshikimate + NADPH + dioxygen + H+ => 5-O-caffeoylshikimate + NADP+ + H2O (EC 1.14.13.36)
   enzyme: p-coumaroyl ester 3'-hydroxylase, encoded by Misin16G184900, Misin06G294300, Misin02G222800, Misin05G059400, Misin01G230900, MisinT290600, Misin14G150700, Misin03G001500, Misin03G298100, Misin17G185200
4. 5-O-caffeoylshikimate + coenzyme A => (E)-caffeoyl-CoA + shikimate (EC 2.3.1)
   enzyme: caffeoyl-CoA:shikimate O-(hydroxycinnamoyl)transferase, encoded by MisinT021800, MisinT047300, Misin05G334800, Misin07G523200, Misin12G191300, Misin02G220700, Misin13G006400
5. H+ + trans-5-O-(4-coumaroyl)-D-quinate + dioxygen + NADPH => chlorogenate + H2O + NADP+ (EC 1.14.13.36)
   enzyme: trans-5-O-(4-coumaroyl)-D-quinate,NADPH:oxygen oxidoreductase (3-hydroxylating), encoded by Misin16G184900, Misin06G294300, Misin02G222800, Misin19G191100, Misin04G391100, Misin01G230900, MisinT290600, Misin14G150700, Misin17G185200
   follows step 1
6. chlorogenate + coenzyme A <=> (E)-caffeoyl-CoA + L-quinate (EC 2.3.1)
   no enzyme is linked to this step in the database
7. S-adenosyl-L-methionine + (E)-caffeoyl-CoA => H+ + feruloyl-CoA + S-adenosyl-L-homocysteine (EC 2.1.1.104)
   enzyme: caffeoyl-CoA O-methyltransferase, encoded by Misin07G220700, Misin04G224100, Misin19G056400, Misin19G106500, Misin10G114300, Misin10G114400, Misin10G114500, Misin13G192000, Misin13G025600, Misin13G192200, MisinT354700, MisinT392600, Misin07G169800, Misin18G055800, Misin07G220800, Misin07G222200
   follows step 4

Genes (62): Misin19G038600, Misin13G118600, Misin11G131400, Misin08G197400, Misin12G138400, Misin15G136000, Misin05G079000, Misin15G048200, Misin08G291300, Misin19G064800, Misin19G197700, Misin04G186100, Misin19G005200, Misin04G098500, Misin19G005100, MisinT128800, Misin01G320000, Misin13G005500, Misin13G104100, Misin14G132700, Misin06G402400, Misin06G075500, Misin18G070800, Misin11G185400, Misin07G271100, Misin07G405600, Misin06G087900, Misin16G184900, Misin06G294300, Misin02G222800, Misin05G059400, Misin01G230900, MisinT290600, Misin14G150700, Misin03G001500, Misin03G298100, Misin17G185200, MisinT021800, MisinT047300, Misin05G334800, Misin07G523200, Misin12G191300, Misin02G220700, Misin13G006400, Misin19G191100, Misin04G391100, Misin07G220700, Misin04G224100, Misin19G056400, Misin19G106500, Misin10G114300, Misin10G114400, Misin10G114500, Misin13G192000, Misin13G025600, Misin13G192200, MisinT354700, MisinT392600, Misin07G169800, Misin18G055800, Misin07G220800, Misin07G222200

The pathway described above is: chlorogenic acid biosynthesis I

Identifier: PWY-6039
Pathway class: Cinnamate Biosynthesis
Linked pathways: (E)-4-coumaroyl-CoA -> phenylpropanoid biosynthesis, initial reactions
Evidence in the reference record: computational

Summary (from the reference record of this pathway):
Chlorogenic acids (CGAs) are a group of soluble phenolic compounds that are produced by a variety of plants, including Coffea canephora (robusta coffee). CGAs include esters formed between certain hydroxycinnamic acids and quinate or its derivative shikimate. The most common CGA compound is 5-caffeoylquinate (5-CQA) [PMID 17333503]. Other main groups of CGAs identified in green coffee beans include other CQA isomers, as well as dicaffeoylquinic and feruloylquinic acid isomers [PMID 12861362]. CGAs fulfil various physiological roles in plants. For example, they are known to be involved in the protection of plants from abiotic stresses such as UV damage and in increased resistance to bacterial infections [PMID 15107863]. Biosynthesis of 5-CQA can be catalyzed by the cytochrome P450 enzyme, CYP98A36. However, that enzyme can only hydroxylate the chlorogenic acid precursor 4-coumaroyl quinate. Another enzyme, CYP98A35, is able to metabolize both 4-coumaroyl quinate and 4-coumaroylshikimate with the same efficiency. CGA biosynthesis and accumulation occurred mainly in the shoot tip and in the phloem of the vascular bundles. The biosynthetic activity of chlorogenic acids was clearly reduced in ripening and ripe seeds, especially in Coffea canephora [PMID 18069248]. An alternate pathway for CGA biosynthesis is described in chlorogenic acid biosynthesis II.
